Organism: Rubripirellula tenax. Proteins placed by automatic annotation (unreviewed entries).

Sub-pathway: FMN from riboflavin (ATP route)
Step 1 of 1: riboflavin kinase (EC 2.7.1.26); FAD synthase (EC 2.7.7.2). Genes: ribF (Poly51_21720, A0A5C6FGT4)
  riboflavin + ATP = FMN + ADP + H(+) [RHEA:14357]
  FMN + ATP + H(+) = FAD + diphosphate [RHEA:17237]

Pathway: FMN biosynthesis (cofactor biosynthesis) in Rubripirellula tenax.
